Starch and sucrose metabolism - Kingella potus
KEGG pathway kpot00500
Organism: Kingella potus (Prokaryotes > Bacteria > Betaproteobacteria > Kingella)
The steps and any description are KEGG's general ones. This genome's genes are matched to them by orthology.
Class: Metabolism > Carbohydrate metabolism

Reactions:
  D-Glucose 1-phosphate => UDP-glucose. UTP + D-Glucose 1-phosphate <=> Diphosphate + UDP-glucose (R00289, EC 2.7.7.9). Catalysed by UTP--glucose-1-phosphate uridylyltransferase: galU (LVJ84_02530).
  D-Glucose 6-phosphate <=> D-Fructose 6-phosphate (R00771, EC 5.3.1.9). Catalysed by glucose-6-phosphate isomerase: pgi (LVJ84_01145).
  D-Fructose => D-Fructose 6-phosphate. ATP + D-Fructose <=> ADP + D-Fructose 6-phosphate (R00760, EC 2.7.1.4). Catalysed by fructokinase: LVJ84_09640.
